A KEGG organism pathway
Organism: Paralysiella testudinis (Prokaryotes > Bacteria > Betaproteobacteria > Paralysiella)
The steps and any description are KEGG's general ones. This genome's genes are matched to them by orthology.

[Reaction sequence 1 (genes listed for only part of it)]
Step 1: D-Glyceraldehyde 3-phosphate + Pyruvate <=> 1-Deoxy-D-xylulose 5-phosphate. Pyruvate + D-Glyceraldehyde 3-phosphate <=> 1-Deoxy-D-xylulose 5-phosphate + CO2 (R05636, EC 2.2.1.7). Catalysed by 1-deoxy-D-xylulose-5-phosphate synthase: dxs (JQU52_00685).
Step 2: 1-Deoxy-D-xylulose 5-phosphate => 2-C-Methyl-D-erythritol 4-phosphate. 2-C-Methyl-D-erythritol 4-phosphate + NADP+ <=> 1-Deoxy-D-xylulose 5-phosphate + NADPH + H+ (R05688, EC 1.1.1.267). Catalysed by 1-deoxy-D-xylulose-5-phosphate reductoisomerase: JQU52_04225.
Step 3: 2-C-Methyl-D-erythritol 4-phosphate => 4-(Cytidine 5'-diphospho)-2-C-methyl-D-erythritol. 2-C-Methyl-D-erythritol 4-phosphate + CTP <=> 4-(Cytidine 5'-diphospho)-2-C-methyl-D-erythritol + Diphosphate (R05633, EC 2.7.7.60). Catalysed by 2-C-methyl-D-erythritol 4-phosphate cytidylyltransferase: JQU52_06125.
Step 4: 4-(Cytidine 5'-diphospho)-2-C-methyl-D-erythritol => 2-Phospho-4-(cytidine 5'-diphospho)-2-C-methyl-D-erythritol. 4-(Cytidine 5'-diphospho)-2-C-methyl-D-erythritol + ATP <=> 2-Phospho-4-(cytidine 5'-diphospho)-2-C-methyl-D-erythritol + ADP (R05634, EC 2.7.1.148). Catalysed by 4-diphosphocytidyl-2-C-methyl-D-erythritol kinase: ispE (JQU52_09680).
Step 5: 2-Phospho-4-(cytidine 5'-diphospho)-2-C-methyl-D-erythritol => 2-C-Methyl-D-erythritol 2,4-cyclodiphosphate. 2-Phospho-4-(cytidine 5'-diphospho)-2-C-methyl-D-erythritol <=> 2-C-Methyl-D-erythritol 2,4-cyclodiphosphate + CMP (R05637, EC 4.6.1.12). Catalysed by 2-C-methyl-D-erythritol 2,4-cyclodiphosphate synthase: JQU52_06130.
Step 6: 2-C-Methyl-D-erythritol 2,4-cyclodiphosphate => 1-Hydroxy-2-methyl-2-butenyl 4-diphosphate. 2-C-Methyl-D-erythritol 2,4-cyclodiphosphate + 2 Reduced ferredoxin <=> 1-Hydroxy-2-methyl-2-butenyl 4-diphosphate + H2O + 2 Oxidized ferredoxin (R08689, EC 1.17.7.1). Catalysed by (E)-4-hydroxy-3-methylbut-2-enyl-diphosphate synthase: ispG (JQU52_13055). Alternatively: 1-Hydroxy-2-methyl-2-butenyl 4-diphosphate + H2O + Oxidized flavodoxin <=> 2-C-Methyl-D-erythritol 2,4-cyclodiphosphate + Reduced flavodoxin (R10859, EC 1.17.7.3). Catalysed by (E)-4-hydroxy-3-methylbut-2-enyl-diphosphate synthase: ispG.
Step 7: 1-Hydroxy-2-methyl-2-butenyl 4-diphosphate => Isopentenyl diphosphate. 1-Hydroxy-2-methyl-2-butenyl 4-diphosphate + 2 Reduced ferredoxin + 2 H+ <=> Isopentenyl diphosphate + 2 Oxidized ferredoxin + H2O (R05884, EC 1.17.7.4). Catalysed by 4-hydroxy-3-methylbut-2-en-1-yl diphosphate reductase: ispH (JQU52_00535).
Step 8: Isopentenyl diphosphate <=> Dimethylallyl diphosphate. Reaction R01123. No gene is listed for this step.

[Reaction sequence 2 (genes listed for only part of it)]
Step 1: Dimethylallyl diphosphate + Isopentenyl diphosphate => Geranyl diphosphate. Dimethylallyl diphosphate + Isopentenyl diphosphate <=> Diphosphate + Geranyl diphosphate (R01658, EC 2.5.1.1). Catalysed by farnesyl diphosphate synthase: JQU52_04380.
Step 2: Geranyl diphosphate + Isopentenyl diphosphate => trans,trans-Farnesyl diphosphate. Geranyl diphosphate + Isopentenyl diphosphate <=> Diphosphate + trans,trans-Farnesyl diphosphate (R02003, EC 2.5.1.10). Catalysed by farnesyl diphosphate synthase: JQU52_04380.
Step 3: trans,trans-Farnesyl diphosphate + Isopentenyl diphosphate => Geranylgeranyl diphosphate. Reaction R02061. No gene is listed for this step.

[Further reactions]
- Acetyl-CoA <=> Acetoacetyl-CoA. 2 Acetyl-CoA <=> CoA + Acetoacetyl-CoA (R00238, EC 2.3.1.9). Catalysed by acetyl-CoA C-acetyltransferase: JQU52_07180.
- trans-Anhydromevalonate 5-phosphate => Isopentenyl phosphate. trans-Anhydromevalonate 5-phosphate <=> Isopentenyl phosphate + CO2 (R12895, EC 4.1.1.126). Catalysed by flavin prenyltransferase: JQU52_12855.
- 1-Hydroxy-2-methyl-2-butenyl 4-diphosphate => Dimethylallyl diphosphate. Dimethylallyl diphosphate + 2 Oxidized ferredoxin + H2O <=> 1-Hydroxy-2-methyl-2-butenyl 4-diphosphate + 2 Reduced ferredoxin + 2 H+ (R08210, EC 1.17.7.4). Catalysed by 4-hydroxy-3-methylbut-2-en-1-yl diphosphate reductase: ispH.
- trans,trans-Farnesyl diphosphate => di-trans,poly-cis-Undecaprenyl diphosphate. trans,trans-Farnesyl diphosphate + 8 Isopentenyl diphosphate <=> di-trans,poly-cis-Undecaprenyl diphosphate + 8 Diphosphate (R06447, EC 2.5.1.31). Catalysed by undecaprenyl diphosphate synthase: uppS (JQU52_04215).
- trans,trans-Farnesyl diphosphate => all-trans-Octaprenyl diphosphate. trans,trans-Farnesyl diphosphate + 5 Isopentenyl diphosphate <=> all-trans-Octaprenyl diphosphate + 5 Diphosphate (R09248, EC 2.5.1.90). Catalysed by octaprenyl-diphosphate synthase: JQU52_04570.
- S-Farnesyl protein => Protein C-terminal S-farnesyl-L-cysteine. S-Farnesyl protein + H2O <=> Protein C-terminal S-farnesyl-L-cysteine + Peptide (R09845, EC 3.4.24.84). Catalysed by STE24 endopeptidase: JQU52_00945.

Name of this pathway: Terpenoid backbone biosynthesis - Paralysiella testudinis
KEGG pathway ptes00900
Class: Metabolism > Metabolism of terpenoids and polyketides
